Organism: Eucalyptus grandis
Source: MapMan bin assignment (PLAZA 5.0)

Genes assigned to this bin (4):
Eucgr.L02979, LOC104441445, LOC104442940, LOC104450264

MapMan bin: Vesicle trafficking > endocytic trafficking > endocytic recycling > regulatory protein (EHD)
Identifier: 22.4.4.1
Parent bin: Vesicle trafficking > endocytic trafficking > endocytic recycling
